Benzoate degradation - Arthrobacter jiangjiafuii
KEGG pathway ajg00362
Organism: Arthrobacter jiangjiafuii (Prokaryotes > Bacteria > Actinomycetota > Arthrobacter)
Genes are placed on KEGG's reference pathway by orthology. The organism may not use every step.
Class: Metabolism > Xenobiotics biodegradation and metabolism

Reactions
* 2-Oxo-2,3-dihydrofuran-5-acetate => 3-Oxoadipate. 2-Oxo-2,3-dihydrofuran-5-acetate + H2O <=> 3-Oxoadipate (R02991, EC 3.1.1.24). Catalysed by 3-oxoadipate enol-lactonase / 4-carboxymuconolactone decarboxylase: KKR91_13530.
* Cyclohexane-1-carboxylate => trans-4-Hydroxycyclohexanecarboxylate. Cyclohexane-1-carboxylate + 2 Reduced ferredoxin + Oxygen + 2 H+ <=> trans-4-Hydroxycyclohexanecarboxylate + 2 Oxidized ferredoxin + H2O (R13327, EC 1.14.15.40). Catalysed by 3-phenylpropionate/trans-cinnamate dioxygenase ferredoxin reductase component: KKR91_02010.
* Catechol => 2-Hydroxymuconate semialdehyde. Catechol + Oxygen <=> 2-Hydroxymuconate semialdehyde (R00816, EC 1.13.11.2). Catalysed by catechol 2,3-dioxygenase: KKR91_11210, KKR91_15470.
* 2-Hydroxy-2,4-pentadienoate => 4-Hydroxy-2-oxopentanoate. 2-Hydroxy-2,4-pentadienoate + H2O <=> 4-Hydroxy-2-oxopentanoate (R02601, EC 4.2.1.80). Catalysed by 2-keto-4-pentenoate hydratase: KKR91_14010.
* 3-Oxoadipate => 3-Oxoadipyl-CoA. Succinyl-CoA + 3-Oxoadipate <=> Succinate + 3-Oxoadipyl-CoA (R02990, EC 2.8.3.6). Catalysed by 3-oxoadipate CoA-transferase, alpha subunit: KKR91_13515; 3-oxoadipate CoA-transferase, beta subunit: KKR91_13510.
* 3-Oxoadipyl-CoA => Succinyl-CoA + Acetyl-CoA. Succinyl-CoA + Acetyl-CoA <=> CoA + 3-Oxoadipyl-CoA (R00829, EC 2.3.1.16). Catalysed by acetyl-CoA acyltransferase: KKR91_06965, KKR91_07100.
* 3,4-Dihydroxybenzoate => 3-Carboxy-cis,cis-muconate. 3,4-Dihydroxybenzoate + Oxygen <=> 3-Carboxy-cis,cis-muconate (R01631, EC 1.13.11.3). Catalysed by protocatechuate 3,4-dioxygenase, alpha subunit: pcaG (KKR91_13540); protocatechuate 3,4-dioxygenase, beta subunit: pcaH (KKR91_13545).
* 3-Carboxy-cis,cis-muconate => 2-Carboxy-2,5-dihydro-5-oxofuran-2-acetate. 2-Carboxy-2,5-dihydro-5-oxofuran-2-acetate <=> 3-Carboxy-cis,cis-muconate (R03307, EC 5.5.1.2). Catalysed by 3-carboxy-cis,cis-muconate cycloisomerase: KKR91_13535.
* 2-Carboxy-2,5-dihydro-5-oxofuran-2-acetate <=> 2-Oxo-2,3-dihydrofuran-5-acetate. 2-Carboxy-2,5-dihydro-5-oxofuran-2-acetate <=> 2-Oxo-2,3-dihydrofuran-5-acetate + CO2 (R03470, EC 4.1.1.44). Catalysed by 3-oxoadipate enol-lactonase / 4-carboxymuconolactone decarboxylase: KKR91_13530.
* Parapyruvate => Pyruvate. Parapyruvate <=> 2 Pyruvate (R00008, EC 4.1.3.17). Catalysed by 4-hydroxy-4-methyl-2-oxoglutarate aldolase: ligK (KKR91_02685).
* 4-Hydroxybenzoate <=> 3,4-Dihydroxybenzoate. 4-Hydroxybenzoate + Oxygen + NADPH + H+ <=> 3,4-Dihydroxybenzoate + NADP+ + H2O (R01298, EC 1.14.13.2). Catalysed by p-hydroxybenzoate 3-monooxygenase: KKR91_13550.
* 3-Oxopimeloyl-CoA => Glutaryl-CoA. 3-Oxopimeloyl-CoA + CoA <=> Glutaryl-CoA + Acetyl-CoA (R05586, EC 2.3.1.16). Catalysed by acetyl-CoA acyltransferase: KKR91_06965, KKR91_07100.
* Glutaryl-CoA => Crotonoyl-CoA. Glutaryl-CoA + Electron-transferring flavoprotein <=> Crotonoyl-CoA + Reduced electron-transferring flavoprotein + CO2 (R02488, EC 1.3.8.6). Catalysed by glutaryl-CoA dehydrogenase: KKR91_01785, KKR91_05475, KKR91_07905, KKR91_08630, KKR91_15550.
* Crotonoyl-CoA => (S)-3-Hydroxybutanoyl-CoA. (S)-3-Hydroxybutanoyl-CoA <=> Crotonoyl-CoA + H2O (R03026, EC 4.2.1.17). Catalysed by enoyl-CoA hydratase: KKR91_09735.
* (S)-3-Hydroxybutanoyl-CoA => Acetoacetyl-CoA. (S)-3-Hydroxybutanoyl-CoA + NADP+ <=> Acetoacetyl-CoA + NADPH + H+ (R01976, EC 1.1.1.157). Catalysed by 3-hydroxybutyryl-CoA dehydrogenase: KKR91_14570.
* Acetoacetyl-CoA => Acetyl-CoA. 2 Acetyl-CoA <=> CoA + Acetoacetyl-CoA (R00238, EC 2.3.1.16, 2.3.1.9). Catalysed by acetyl-CoA C-acetyltransferase: KKR91_07100, KKR91_09110, KKR91_13570, KKR91_15450; acetyl-CoA acyltransferase: KKR91_06965, KKR91_07100.
* (1E)-4-Oxobut-1-ene-1,2,4-tricarboxylate => 4-Carboxy-4-hydroxy-2-oxoadipate. 4-Carboxy-4-hydroxy-2-oxoadipate <=> (1E)-4-Oxobut-1-ene-1,2,4-tricarboxylate + H2O (R04478, EC 4.2.1.83). Catalysed by 4-oxalmesaconate hydratase: KKR91_02690.
* 4-Carboxy-4-hydroxy-2-oxoadipate <=> Oxaloacetate + Pyruvate (R00350, EC 4.1.3.17). Catalysed by 4-hydroxy-4-methyl-2-oxoglutarate aldolase: ligK.
* (1E)-4-Oxobut-1-ene-1,2,4-tricarboxylate <=> (1E,3E)-4-Hydroxybuta-1,3-diene-1,2,4-tricarboxylate (R07839, EC 5.3.2.8). Catalysed by 4-oxalomesaconate tautomerase: KKR91_02695.
* 3-Sulfocatechol => 2-Hydroxymuconate. 3-Sulfocatechol + Oxygen + H2O <=> 2-Hydroxymuconate + Sulfite (R07795, EC 1.13.11.2). Catalysed by catechol 2,3-dioxygenase: KKR91_11210, KKR91_15470.
